Organism: Nitrosococcus halophilus Nc 4, genome GCF_000024725.1 (Gammaproteobacteria); 8 of 9 orthologous groups of one pathway present.

- FolE, GTP cyclohydrolase I (COG0302; EC 3.5.4.16): NHAL_RS06750 (WP_013032424.1, 213 aa)
- FolE2, GTP cyclohydrolase II (COG1469; EC 3.5.4.16): NHAL_RS13555 (WP_013033719.1, 271 aa)
- NIF3, GTP cyclohydrolase II (COG0327; EC 3.5.4.16): NHAL_RS01725 (WP_013031444.1, 252 aa)
- FolB, Dihydroneopterin aldolase (COG1539; EC 4.1.2.25): NHAL_RS00150 (WP_013031148.1, 123 aa)
- FolK, 7,8-dihydro-6-hydroxymethylpterin-pyrophosphokinase (COG0801; EC 2.7.6.3): NHAL_RS00145 (WP_013031147.1, 162 aa), NHAL_RS05270 (WP_013032135.1, 158 aa)
- FolP, Dihydropteroate synthase (COG0294; EC 2.5.1.15): NHAL_RS00030 (WP_013031124.1, 470 aa), NHAL_RS17975 (WP_013034573.1, 290 aa)
- FolC, Folylpolyglutamate synthase/Dihydrofolate synthase (COG0285; EC 6.3.2.12;EC 6.3.2.17): NHAL_RS09580 (WP_013032946.1, 435 aa)
- FolA, Dihydrofolate reductase (COG0262; EC 1.5.1.3): NHAL_RS18930 (WP_013034764.1, 173 aa)
Not found in this genome: PhoA (COG1785)

Pathway or system: Folate biosynthesis.
